Phf14
Organism: Rattus norvegicus (translated from human by orthology)
Evidence: text mining, prediction, high-throughput screens or automatic expansion of pathway diagrams; not curated as such by hand
Identifier: A0A0G2K7P2

Text-mined or predicted regulation:
1. Transcription factors without a cited paper, each regulates transcription of Phf14: Bmal1, Hoxb7, Sox11, Srebf1 [ReMap, DoRothEA confidence D]; E2f4, Ets1, Fos, Foxa1, Gata2, Hnf4a, Prdm14, Runx1, Tfap2c, Tp53 [PAZAR, DoRothEA confidence D]; Egr1 [ENCODE-proximal, PAZAR, DoRothEA confidence D]; Spi1 [HOCOMOCO, PAZAR, DoRothEA confidence C]